Organism: Oryza alta
Source: MapMan bin assignment (PLAZA 5.0)

Genes assigned to this bin (4):
GWHGAZTO014380, GWHGAZTO014381, GWHGAZTO065867, GWHGAZTO065868

MapMan bin: Multi-process regulation > phosphatidylinositol and inositol phosphate system > degradation > inositol-polyphosphate 1-phosphatase (SAL)
Identifier: 27.5.2.3
Parent bin: Multi-process regulation > phosphatidylinositol and inositol phosphate system > degradation
